L-lysine degradation via saccharopine pathway in Halomonas shengliensis

Class: Amino-acid degradation. Proteins placed by automatic annotation (unreviewed entries).

Sub-pathway: glutaryl-CoA from L-lysine
Step 6 of 6: dihydrolipoyllysine-residue succinyltransferase (EC 2.3.1.61). Genes: SAMN04487957_11475 (A0A1H0N7I8)
  N(6)-[(R)-dihydrolipoyl]-L-lysyl-[protein] + succinyl-CoA = N(6)-[(R)-S(8)-succinyldihydrolipoyl]-L-lysyl-[protein] + CoA [RHEA:15213]
